One subsystem of AGORA2 Cedecea davisae DSM 4568, a genome-scale metabolic model of Cedecea davisae DSM 4568, version 2.01: 3 reactions and 3 genes.

- 6,7-dihydrobiopterin + H+ + NADH → NAD+ + 5,6,7,8-tetrahydrobiopterin in the cytosol. 6, 7-Dihydropteridine Reductase (EC 1.5.1.34), encoded by g.32230.CDS.2369.
- GTP + H2O → 7,8-dihydroneopterin 3-triphosphate(4-) + Formate + H+ in the cytosol. GTP Cyclohydrolase I (EC 3.5.4.16), encoded by 566551.4.1330_2.peg or 566551.4.2779_1.peg.
- 6,7-dihydrobiopterin + H+ + NADPH → NADP+ + 5,6,7,8-tetrahydrobiopterin in the cytosol. NADPH:6, 7-Dihydropteridine Oxidoreductase Ec:1.5.1.34, encoded by g.32230.CDS.2369.

Genes: g.32230.CDS.2369, 566551.4.1330_2.peg, 566551.4.2779_1.peg

Subsystem: Tetrahydrobiopterin metabolism